Lelliottia_amnigena_S37_bc37_testmultiplegenomes (TheMEMOLab/SalmonMicrobialGenomeAtlas_SMGA): Terpenoid backbone biosynthesis
Organism: Lelliottia amnigena
11 reactions and 12 genes.
The model file names no subsystems; reactions are grouped by the subsystem or pathway that their identifiers have in BiGG, VMH, KEGG or MetaCyc, so a group may be only a fragment of its pathway.

- CTP + 2-C-methyl-D-erythritol 4-phosphate -> Diphosphate + 4-(cytidine 5'-diphospho)-2-C-methyl-D-erythritol in the cytosol. CTP 2 C Methyl D erythritol 4 phosphate cytidylyltransferase (EC 2.7.7.60), encoded by Lelliottia_amnigena_S37_bc37__testmultiplegenomes.RAST.CDS.5684.
- ATP + 4-(cytidine 5'-diphospho)-2-C-methyl-D-erythritol -> H+ + ADP + 2-phospho-4-(cytidine 5'-diphospho)-2-C-methyl-D-erythritol in the cytosol. ATP 4 Cytidine 5 diphospho 2 C methyl D erythritol 2 phosphotransferase (EC 2.7.1.148), encoded by Lelliottia_amnigena_S37_bc37__testmultiplegenomes.RAST.CDS.4240.
- 2-phospho-4-(cytidine 5'-diphospho)-2-C-methyl-D-erythritol <-> CMP + 2-C-methyl-D-erythritol 2,4-cyclodiphosphate in the cytosol. 2 Phospho 4 cytidine 5 diphospho 2 C methyl D erythritol CMP lyase cyclizing (EC 4.6.1.12), encoded by Lelliottia_amnigena_S37_bc37__testmultiplegenomes.RAST.CDS.5682 or Lelliottia_amnigena_S37_bc37__testmultiplegenomes.RAST.CDS.5683.
- NADP+ + 2-C-methyl-D-erythritol 4-phosphate <-> H+ + NADPH + 1-deoxy-D-xylulose 5-phosphate in the cytosol. 1 Deoxy D xylulose 5 phosphate isomeroreductase (EC 1.1.1.267), encoded by Lelliottia_amnigena_S37_bc37__testmultiplegenomes.RAST.CDS.595 or Lelliottia_amnigena_S37_bc37__testmultiplegenomes.RAST.CDS.594.
- H+ + NADPH + 1-hydroxy-2-methyl-2-(E)-butenyl 4-diphosphate -> H2O + NADP+ + Isopentenyl diphosphate in the cytosol. isopentenyl diphosphate NADP plus oxidoreductase (EC 1.17.1.2), encoded by Lelliottia_amnigena_S37_bc37__testmultiplegenomes.RAST.CDS.789 or Lelliottia_amnigena_S37_bc37__testmultiplegenomes.RAST.CDS.790.
- Isopentenyl diphosphate <-> Dimethylallyl diphosphate in the cytosol. Isopentenyl diphosphate delta3 delta2 isomerase (EC 5.3.3.2), encoded by Lelliottia_amnigena_S37_bc37__testmultiplegenomes.RAST.CDS.5825.
- Isopentenyl diphosphate + Dimethylallyl diphosphate -> H+ + Diphosphate + Geranyl diphosphate in the cytosol. GPPSYN RXN (EC 2.5.1.1), encoded by Lelliottia_amnigena_S37_bc37__testmultiplegenomes.RAST.CDS.371.
- Isopentenyl diphosphate + Geranyl diphosphate -> H+ + Diphosphate + Farnesyl diphosphate in the cytosol. Geranyl diphosphate isopentenyl diphosphate geranyltrans transferase (EC 2.5.1.10), encoded by Lelliottia_amnigena_S37_bc37__testmultiplegenomes.RAST.CDS.371.
- 5 Isopentenyl diphosphate + Farnesyl diphosphate -> 5 H+ + 5 Diphosphate + All-trans-Octaprenyl diphosphate in the cytosol. 2E 6E farnesyl diphosphate isopentenyl diphosphate farnesyltranstransferase adding 5 isopentenyl units (EC 2.5.1.90), encoded by Lelliottia_amnigena_S37_bc37__testmultiplegenomes.RAST.CDS.2600 or Lelliottia_amnigena_S37_bc37__testmultiplegenomes.RAST.CDS.2599.
- 7 Isopentenyl diphosphate + Trans,trans,cis-Geranylgeranyl diphosphate -> 7 H+ + 7 Diphosphate + Undecaprenyl diphosphate in the cytosol. 2E 6E farnesyl diphosphate isopentenyl diphosphate cistransferase adding 8 isopentenyl units (EC 2.5.1.31), encoded by unknown gene.
- H+ + NADH + 1-hydroxy-2-methyl-2-(E)-butenyl 4-diphosphate -> H2O + NAD+ + Dimethylallyl diphosphate in the cytosol. R08210 (EC 1.17.1.2), encoded by Lelliottia_amnigena_S37_bc37__testmultiplegenomes.RAST.CDS.789 or Lelliottia_amnigena_S37_bc37__testmultiplegenomes.RAST.CDS.790.

Genes: Lelliottia_amnigena_S37_bc37__testmultiplegenomes.RAST.CDS.5825, Lelliottia_amnigena_S37_bc37__testmultiplegenomes.RAST.CDS.371, Lelliottia_amnigena_S37_bc37__testmultiplegenomes.RAST.CDS.5684, Lelliottia_amnigena_S37_bc37__testmultiplegenomes.RAST.CDS.4240, Lelliottia_amnigena_S37_bc37__testmultiplegenomes.RAST.CDS.5682, Lelliottia_amnigena_S37_bc37__testmultiplegenomes.RAST.CDS.5683, Lelliottia_amnigena_S37_bc37__testmultiplegenomes.RAST.CDS.595, Lelliottia_amnigena_S37_bc37__testmultiplegenomes.RAST.CDS.594, Lelliottia_amnigena_S37_bc37__testmultiplegenomes.RAST.CDS.789, Lelliottia_amnigena_S37_bc37__testmultiplegenomes.RAST.CDS.790, Lelliottia_amnigena_S37_bc37__testmultiplegenomes.RAST.CDS.2600, Lelliottia_amnigena_S37_bc37__testmultiplegenomes.RAST.CDS.2599